A KEGG organism pathway
Organism: Talpa occidentalis (Iberian mole) (Eukaryotes > Animals > Mammals > Eulipotyphla)
Genes are placed on KEGG's reference pathway by orthology. The organism may not use every step.

Reaction sequence 1:
Step 1: 1-Phosphatidyl-D-myo-inositol => 1-Phosphatidyl-1D-myo-inositol 4-phosphate. ATP + 1-Phosphatidyl-D-myo-inositol <=> ADP + 1-Phosphatidyl-1D-myo-inositol 4-phosphate (R03361, EC 2.7.1.67). Catalysed by phosphatidylinositol 4-kinase A: PI4KA (119234872); phosphatidylinositol 4-kinase type 2: PI4K2A (119233368), PI4K2B (119261307); phosphatidylinositol 4-kinase B: PI4KB (119237260).
Step 2: 1-Phosphatidyl-1D-myo-inositol 4-phosphate => 1-Phosphatidyl-D-myo-inositol 4,5-bisphosphate. ATP + 1-Phosphatidyl-1D-myo-inositol 4-phosphate <=> ADP + 1-Phosphatidyl-D-myo-inositol 4,5-bisphosphate (R03469, EC 2.7.1.68). Catalysed by 1-phosphatidylinositol-4-phosphate 5-kinase: PIP5K1B (119232755), PIP5K1A (119237102), PIP5K1C (119240568); phosphatidylinositol-4-phosphate 5-kinase-like protein 1: PIP5KL1 (119231044).
Step 3: 1-Phosphatidyl-D-myo-inositol 4,5-bisphosphate => D-myo-Inositol 1,4,5-trisphosphate. 1-Phosphatidyl-D-myo-inositol 4,5-bisphosphate + H2O <=> D-myo-Inositol 1,4,5-trisphosphate + 1,2-Diacyl-sn-glycerol (R03435, EC 3.1.4.11). Catalysed by phosphatidylinositol phospholipase C, gamma-1: PLCG1 (119235450); phosphatidylinositol phospholipase C, delta: PLCD3 (119231603), PLCD4 (119256210), PLCD1 (119257994); phosphatidylinositol phospholipase C, beta: PLCB4 (119232648), PLCB1 (119232657), PLCB2 (119238483), PLCB3 (119250024); phosphatidylinositol phospholipase C, gamma-2: PLCG2 (119249121); phosphatidylinositol phospholipase C, epsilon: PLCE1 (119234334); phosphatidylinositol phospholipase C, zeta: PLCZ1 (119247660); phosphatidylinositol phospholipase C, eta: PLCH2 (119235934), PLCH1 (119257894).
Step 4: D-myo-Inositol 1,4,5-trisphosphate => 1D-myo-Inositol 1,3,4,5-tetrakisphosphate. ATP + D-myo-Inositol 1,4,5-trisphosphate <=> ADP + 1D-myo-Inositol 1,3,4,5-tetrakisphosphate (R03433, EC 2.7.1.127). Catalysed by 1D-myo-inositol-triphosphate 3-kinase: ITPKA (119238514), ITPKB (119244137), ITPKC (119249334), 119253922.

Reaction sequence 2:
Step 1: 1D-myo-Inositol 1,3,4,5-tetrakisphosphate => 1D-myo-Inositol 1,3,4-trisphosphate. 1D-myo-Inositol 1,3,4,5-tetrakisphosphate + H2O <=> 1D-myo-Inositol 1,3,4-trisphosphate + Orthophosphate (R03430, EC 3.1.3.56). Catalysed by inositol polyphosphate 5-phosphatase INPP5A: INPP5A (119233487); inositol polyphosphate 5-phosphatase INPP5J/K: INPP5K (119231061), INPP5J (119244855).
Step 2: 1D-myo-Inositol 1,3,4-trisphosphate => D-myo-Inositol 3,4-bisphosphate. 1D-myo-Inositol 1,3,4-trisphosphate + H2O <=> D-myo-Inositol 3,4-bisphosphate + Orthophosphate (R03427, EC 3.1.3.57). Catalysed by inositol polyphosphate 1-phosphatase: INPP1 (119256036).
Step 3: D-myo-Inositol 3,4-bisphosphate => 1D-myo-Inositol 3-phosphate. D-myo-Inositol 3,4-bisphosphate + H2O <=> 1D-myo-Inositol 3-phosphate + Orthophosphate (R04372, EC 3.1.3.66). Catalysed by inositol polyphosphate-4-phosphatase: INPP4B (119233771), INPP4A (119259244).
Step 4: 1D-myo-Inositol 3-phosphate => myo-Inositol. 1D-myo-Inositol 3-phosphate + H2O <=> myo-Inositol + Orthophosphate (R01187, EC 3.1.3.25). Catalysed by myo-inositol-1(or 4)-monophosphatase: 119240387, IMPA1 (119240429), IMPA2 (119243204).

Reaction sequence 3:
Step 1: 1D-myo-Inositol 1,3,4-trisphosphate => 1D-myo-Inositol 1,3,4,6-tetrakisphosphate. ATP + 1D-myo-Inositol 1,3,4-trisphosphate <=> ADP + 1D-myo-Inositol 1,3,4,6-tetrakisphosphate (R03429, EC 2.7.1.159). Catalysed by inositol-1,3,4-trisphosphate 5/6-kinase / inositol-tetrakisphosphate 1-kinase: ITPK1 (119239449).
Step 2: 1D-myo-Inositol 1,3,4,6-tetrakisphosphate => 1D-myo-Inositol 1,3,4,5,6-pentakisphosphate. ATP + 1D-myo-Inositol 1,3,4,6-tetrakisphosphate <=> ADP + 1D-myo-Inositol 1,3,4,5,6-pentakisphosphate (R03478, EC 2.7.1.140). Catalysed by inositol-polyphosphate multikinase: IPMK (119233810).
Step 3: 1D-myo-Inositol 1,3,4,5,6-pentakisphosphate => Phytic acid. Phytic acid + ADP <=> 1D-myo-Inositol 1,3,4,5,6-pentakisphosphate + ATP (R05202, EC 2.7.1.158). Catalysed by inositol-pentakisphosphate 2-kinase: IPPK (119230740).

Further reactions:
  1-Phosphatidyl-D-myo-inositol => Inositol 1-phosphate. 1-Phosphatidyl-D-myo-inositol + H2O <=> Inositol 1-phosphate + 1,2-Diacyl-sn-glycerol (R03332, EC 3.1.4.11). Catalysed by phosphatidylinositol phospholipase C, gamma-1: PLCG1; phosphatidylinositol phospholipase C, delta: PLCD3, PLCD4, PLCD1; phosphatidylinositol phospholipase C, beta: PLCB4, PLCB1, PLCB2, PLCB3; phosphatidylinositol phospholipase C, gamma-2: PLCG2; phosphatidylinositol phospholipase C, epsilon: PLCE1; phosphatidylinositol phospholipase C, zeta: PLCZ1; phosphatidylinositol phospholipase C, eta: PLCH2, PLCH1.
  Inositol 1-phosphate => myo-Inositol. Inositol 1-phosphate + H2O <=> myo-Inositol + Orthophosphate (R01185, EC 3.1.3.25). Catalysed by myo-inositol-1(or 4)-monophosphatase: 119240387, IMPA1, IMPA2.
  3-Oxopropanoate => Acetyl-CoA. 3-Oxopropanoate + CoA + NAD+ <=> Acetyl-CoA + CO2 + NADH + H+ (R00705, EC 1.2.1.18, 1.2.1.27). Catalysed by malonate-semialdehyde dehydrogenase (acetylating) / methylmalonate-semialdehyde dehydrogenase: ALDH6A1 (119239374).
  3-Oxopropanoate => Acetyl-CoA. 3-Oxopropanoate + CoA + NADP+ <=> Acetyl-CoA + CO2 + NADPH + H+ (R00706, EC 1.2.1.18). Catalysed by malonate-semialdehyde dehydrogenase (acetylating) / methylmalonate-semialdehyde dehydrogenase: ALDH6A1.
  Glycerone phosphate => D-Glyceraldehyde 3-phosphate. D-Glyceraldehyde 3-phosphate <=> Glycerone phosphate (R01015, EC 5.3.1.1). Catalysed by triosephosphate isomerase (TIM): TPI1 (119247768).
  myo-Inositol => D-Glucuronate. myo-Inositol + Oxygen <=> D-Glucuronate + H2O (R01184, EC 1.13.99.1). Catalysed by inositol oxygenase: MIOX (119248223).
  myo-Inositol => 1-Phosphatidyl-D-myo-inositol. CDP-diacylglycerol + myo-Inositol <=> CMP + 1-Phosphatidyl-D-myo-inositol (R01802, EC 2.7.8.11). Catalysed by CDP-diacylglycerol--inositol 3-phosphatidyltransferase: CDIPT (119241755).
  1-Phosphatidyl-D-myo-inositol => 1-Phosphatidyl-1D-myo-inositol 3-phosphate. ATP + 1-Phosphatidyl-D-myo-inositol <=> ADP + 1-Phosphatidyl-1D-myo-inositol 3-phosphate (R03362, EC 2.7.1.137, 2.7.1.154). Catalysed by phosphatidylinositol 3-kinase: PIK3C3 (119243088); phosphatidylinositol-4-phosphate 3-kinase: PIK3C2B (119234936), PIK3C2G (119247664), PIK3C2A (119255504).
  1-Phosphatidyl-1D-myo-inositol 3-phosphate => 1-Phosphatidyl-D-myo-inositol. 1-Phosphatidyl-1D-myo-inositol 3-phosphate + H2O <=> 1-Phosphatidyl-D-myo-inositol + Orthophosphate (R03363, EC 3.1.3.64, 3.1.3.67). Catalysed by myotubularin: MTM1 (119245831); phosphatidylinositol-3,4,5-trisphosphate 3-phosphatase and dual-specificity protein phosphatase PTEN: PTEN (119234402).
  Phosphatidylinositol-3,4,5-trisphosphate => 1-Phosphatidyl-D-myo-inositol 4,5-bisphosphate. Phosphatidylinositol-3,4,5-trisphosphate + H2O <=> 1-Phosphatidyl-D-myo-inositol 4,5-bisphosphate + Orthophosphate (R04513, EC 3.1.3.67). Catalysed by phosphatidylinositol-3,4,5-trisphosphate 3-phosphatase and dual-specificity protein phosphatase PTEN: PTEN.
  1-Phosphatidyl-D-myo-inositol 4,5-bisphosphate => 1-Phosphatidyl-1D-myo-inositol 4-phosphate. 1-Phosphatidyl-D-myo-inositol 4,5-bisphosphate + H2O <=> 1-Phosphatidyl-1D-myo-inositol 4-phosphate + Orthophosphate (R04404, EC 3.1.3.36). Catalysed by inositol polyphosphate 5-phosphatase INPP5B/F: INPP5B (119235142), OCRL (119246465); inositol polyphosphate 5-phosphatase INPP5E: INPP5E (119233049); synaptojanin: SYNJ2 (119252986), SYNJ1 (119257235).
  1-Phosphatidyl-1D-myo-inositol 4-phosphate => 1-Phosphatidyl-1D-myo-inositol 3,4-bisphosphate. ATP + 1-Phosphatidyl-1D-myo-inositol 4-phosphate <=> ADP + 1-Phosphatidyl-1D-myo-inositol 3,4-bisphosphate (R05795, EC 2.7.1.154). Catalysed by phosphatidylinositol-4-phosphate 3-kinase: PIK3C2B, PIK3C2G, PIK3C2A.
  1-Phosphatidyl-1D-myo-inositol 3,4-bisphosphate => 1-Phosphatidyl-1D-myo-inositol 3-phosphate. 1-Phosphatidyl-1D-myo-inositol 3,4-bisphosphate + H2O <=> 1-Phosphatidyl-1D-myo-inositol 3-phosphate + Orthophosphate (R07299, EC 3.1.3.66). Catalysed by inositol polyphosphate-4-phosphatase: INPP4B, INPP4A.
  1-Phosphatidyl-1D-myo-inositol 3-phosphate => 1-Phosphatidyl-1D-myo-inositol 3,5-bisphosphate. ATP + 1-Phosphatidyl-1D-myo-inositol 3-phosphate <=> ADP + 1-Phosphatidyl-1D-myo-inositol 3,5-bisphosphate (R05802, EC 2.7.1.150). Catalysed by 1-phosphatidylinositol-3-phosphate 5-kinase: PIKFYVE (119256156).
  1-Phosphatidyl-1D-myo-inositol 3,5-bisphosphate => 1-Phosphatidyl-1D-myo-inositol 5-phosphate. 1-Phosphatidyl-1D-myo-inositol 3,5-bisphosphate + H2O <=> 1-Phosphatidyl-1D-myo-inositol 5-phosphate + Orthophosphate (R10928, EC 3.1.3.95). Catalysed by myotubularin: MTM1; myotubularin-related protein 1/2: MTMR2 (119240402), MTMR1 (119245828); myotubularin-related protein 3/4: MTMR4 (119230663), MTMR3 (119244830); myotubularin-related protein 6/7/8: MTMR7 (119256993), MTMR6 (119258781); myotubularin-related protein 14: MTMR14 (119255289).
  1-Phosphatidyl-1D-myo-inositol 5-phosphate => 1-Phosphatidyl-D-myo-inositol 4,5-bisphosphate. ATP + 1-Phosphatidyl-1D-myo-inositol 5-phosphate <=> ADP + 1-Phosphatidyl-D-myo-inositol 4,5-bisphosphate (R05803, EC 2.7.1.149). Catalysed by 1-phosphatidylinositol-5-phosphate 4-kinase: PIP4K2B (119233030), PIP4K2A (119244746), PIP4K2C (119248093).
  1-Phosphatidyl-D-myo-inositol 4,5-bisphosphate => Phosphatidylinositol-3,4,5-trisphosphate. ATP + 1-Phosphatidyl-D-myo-inositol 4,5-bisphosphate <=> ADP + Phosphatidylinositol-3,4,5-trisphosphate (R04545, EC 2.7.1.153). Catalysed by phosphatidylinositol-4,5-bisphosphate 3-kinase catalytic subunit alpha/beta/delta: PIK3CD (119236721), PIK3CA (119257304), PIK3CB (119257726); phosphatidylinositol-4,5-bisphosphate 3-kinase catalytic subunit gamma: PIK3CG (119245286).
  Phosphatidylinositol-3,4,5-trisphosphate => 1-Phosphatidyl-1D-myo-inositol 3,4-bisphosphate. Phosphatidylinositol-3,4,5-trisphosphate + H2O <=> 1-Phosphatidyl-1D-myo-inositol 3,4-bisphosphate + Orthophosphate (R09827, EC 3.1.3.36, 3.1.3.86). Catalysed by inositol polyphosphate 5-phosphatase INPP5B/F: INPP5B, OCRL; phosphatidylinositol-3,4,5-trisphosphate 5-phosphatase 1: INPP5D (119256317); phosphatidylinositol-3,4,5-trisphosphate 5-phosphatase 2: INPPL1 (119255592); inositol polyphosphate 5-phosphatase INPP5E: INPP5E; synaptojanin: SYNJ2, SYNJ1.
  1-Phosphatidyl-1D-myo-inositol 3,5-bisphosphate => 1-Phosphatidyl-1D-myo-inositol 3-phosphate. 1-Phosphatidyl-1D-myo-inositol 3,5-bisphosphate + H2O <=> 1-Phosphatidyl-1D-myo-inositol 3-phosphate + Orthophosphate (R12124, EC 3.1.3.-). Catalysed by phosphatidylinositol 3,5-bisphosphate 5-phosphatase: FIG4 (119252768).
  1-Phosphatidyl-1D-myo-inositol 4-phosphate => 1-Phosphatidyl-D-myo-inositol. 1-Phosphatidyl-1D-myo-inositol 4-phosphate + H2O <=> 1-Phosphatidyl-D-myo-inositol + Orthophosphate (R11680, EC 3.1.3.-). Catalysed by phosphatidylinositol 4-phosphatase: SACM1L (119259097); phosphatidylinositol 4-phosphatase: INPP5F (119234603).
  D-myo-Inositol 1,4,5-trisphosphate => 1D-myo-Inositol 1,4-bisphosphate. D-myo-Inositol 1,4,5-trisphosphate + H2O <=> 1D-myo-Inositol 1,4-bisphosphate + Orthophosphate (R03394, EC 3.1.3.56). Catalysed by inositol polyphosphate 5-phosphatase INPP5A: INPP5A; inositol polyphosphate 5-phosphatase INPP5J/K: INPP5K, INPP5J.
  1D-myo-Inositol 1,4-bisphosphate => myo-Inositol 4-phosphate. 1D-myo-Inositol 1,4-bisphosphate + H2O <=> myo-Inositol 4-phosphate + Orthophosphate (R03393, EC 3.1.3.57). Catalysed by inositol polyphosphate 1-phosphatase: INPP1.
  myo-Inositol 4-phosphate => myo-Inositol. myo-Inositol 4-phosphate + H2O <=> myo-Inositol + Orthophosphate (R01186, EC 3.1.3.25). Catalysed by myo-inositol-1(or 4)-monophosphatase: 119240387, IMPA1, IMPA2.
  D-myo-Inositol 1,4,5-trisphosphate => 1D-myo-Inositol 1,4,5,6-tetrakisphosphate. ATP + D-myo-Inositol 1,4,5-trisphosphate <=> ADP + 1D-myo-Inositol 1,4,5,6-tetrakisphosphate (R05800, EC 2.7.1.151). Catalysed by inositol-polyphosphate multikinase: IPMK.
  1D-myo-Inositol 1,4,5,6-tetrakisphosphate => 1D-myo-Inositol 1,3,4,5,6-pentakisphosphate. ATP + 1D-myo-Inositol 1,4,5,6-tetrakisphosphate <=> ADP + 1D-myo-Inositol 1,3,4,5,6-pentakisphosphate (R05801, EC 2.7.1.151). Catalysed by inositol-polyphosphate multikinase: IPMK.
  1D-myo-Inositol 1,3,4,5-tetrakisphosphate => D-myo-Inositol 1,4,5-trisphosphate. 1D-myo-Inositol 1,3,4,5-tetrakisphosphate + H2O <=> D-myo-Inositol 1,4,5-trisphosphate + Orthophosphate (R03434, EC 3.1.3.62). Catalysed by multiple inositol-polyphosphate phosphatase / 2,3-bisphosphoglycerate 3-phosphatase: MINPP1 (119233710).
  1D-myo-Inositol 1,3,4-trisphosphate => 1D-myo-Inositol 1,3,4,5-tetrakisphosphate. ATP + 1D-myo-Inositol 1,3,4-trisphosphate <=> ADP + 1D-myo-Inositol 1,3,4,5-tetrakisphosphate (R03428, EC 2.7.1.159). Catalysed by inositol-1,3,4-trisphosphate 5/6-kinase / inositol-tetrakisphosphate 1-kinase: ITPK1.
  Phytic acid => 1-Diphosinositol pentakisphosphate. ATP + Phytic acid <=> ADP + 1-Diphosinositol pentakisphosphate (R05799, EC 2.7.4.24). Catalysed by inositol-hexakisphosphate/diphosphoinositol-pentakisphosphate 1-kinase: PPIP5K1 (119238553), PPIP5K2 (119260953).
  1-Diphosinositol pentakisphosphate => 1D-myo-Inositol 1,5-bis(diphosphate) 2,3,4,6-tetrakisphosphate. ATP + 1-Diphosinositol pentakisphosphate <=> ADP + 1D-myo-Inositol 1,5-bis(diphosphate) 2,3,4,6-tetrakisphosphate (R10548, EC 2.7.4.21). Catalysed by inositol-hexakisphosphate 5-kinase: IP6K3 (119252351), IP6K2 (119259720), 119260100, IP6K1 (119260295).
  Phytic acid => 5-PP-InsP5. ATP + Phytic acid <=> ADP + 5-PP-InsP5 (R09087, EC 2.7.4.21). Catalysed by inositol-hexakisphosphate 5-kinase: IP6K3, IP6K2, 119260100, IP6K1.
  5-PP-InsP5 => 1D-myo-Inositol 1,5-bis(diphosphate) 2,3,4,6-tetrakisphosphate. ATP + 5-PP-InsP5 <=> ADP + 1D-myo-Inositol 1,5-bis(diphosphate) 2,3,4,6-tetrakisphosphate (R08964, EC 2.7.4.24). Catalysed by inositol-hexakisphosphate/diphosphoinositol-pentakisphosphate 1-kinase: PPIP5K1, PPIP5K2.
  D-myo-Inositol 1,3-bisphosphate => Inositol 1-phosphate. D-myo-Inositol 1,3-bisphosphate + H2O <=> Inositol 1-phosphate + Orthophosphate (R03330, EC 3.1.3.64). Catalysed by myotubularin: MTM1.
  1D-myo-Inositol 3,4,5,6-tetrakisphosphate <=> 1D-myo-Inositol 1,3,4,5,6-pentakisphosphate. ATP + 1D-myo-Inositol 3,4,5,6-tetrakisphosphate <=> ADP + 1D-myo-Inositol 1,3,4,5,6-pentakisphosphate (R03479, EC 2.7.1.134). Catalysed by inositol-1,3,4-trisphosphate 5/6-kinase / inositol-tetrakisphosphate 1-kinase: ITPK1.
  D-Glucose 6-phosphate <=> 1D-myo-Inositol 3-phosphate (R07324, EC 5.5.1.4). Catalysed by myo-inositol-1-phosphate synthase: ISYNA1 (119241125).

Name of this pathway: Inositol phosphate metabolism - Talpa occidentalis (Iberian mole)
KEGG pathway tod00562
Class: Metabolism > Carbohydrate metabolism

Modules complete in this genome:
  Inositol phosphate metabolism, PI=> PIP2 => Ins(1,4,5)P3 => Ins(1,3,4,5)P4 (M00130)
  Inositol phosphate metabolism, Ins(1,3,4,5)P4 => Ins(1,3,4)P3 => myo-inositol (M00131)
  Inositol phosphate metabolism, Ins(1,3,4)P3 => phytate (M00132)
